# RNA polymerase - Colletotrichum destructivum
KEGG pathway cdet03020
Organism: Colletotrichum destructivum (Eukaryotes > Fungi > Ascomycetes > Sordariomycetes)
The steps and any description are KEGG's general ones. This genome's genes are matched to them by orthology.
Class: Genetic Information Processing > Transcription

Genes
CDEST_06497 (87943000): DNA-directed RNA polymerase I subunit RPA1 [K02999; EC 2.7.7.6]
CDEST_15369 (87951869): DNA-directed RNA polymerase I subunit RPA1 [K02999; EC 2.7.7.6]
CDEST_11050 (87947550): DNA-directed RNA polymerase I subunit RPA12 [K03000]
CDEST_03334 (87939837): DNA-directed RNA polymerase I subunit RPA2 [K03002; EC 2.7.7.6]
CDEST_13248 (87949748): DNA-directed RNA polymerase I subunit RPA43 [K03004]
CDEST_00467 (87936970): DNA-directed RNA polymerase I subunit RPA49 [K03005]
CDEST_12321 (87948821): DNA-directed RNA polymerase II subunit RPB1 [K03006; EC 2.7.7.6]
CDEST_12204 (87948704): DNA-directed RNA polymerases I, II, and III subunit RPABC5 [K03007]
CDEST_04756 (87941259): DNA-directed RNA polymerase II subunit RPB11 [K03008]
CDEST_02214 (87938717): DNA-directed RNA polymerases I, II, and III subunit RPABC4 [K03009]
CDEST_14119 (87950619): DNA-directed RNA polymerase II subunit RPB2 [K03010; EC 2.7.7.6]
CDEST_06823 (87943326): DNA-directed RNA polymerase II subunit RPB3 [K03011]
CDEST_10080 (87946582): DNA-directed RNA polymerase II subunit RPB4 [K03012]
CDEST_05322 (87941825): DNA-directed RNA polymerases I, II, and III subunit RPABC1 [K03013]
CDEST_01012 (87937515): DNA-directed RNA polymerases I, II, and III subunit RPABC2 [K03014]
CDEST_02777 (87939280): DNA-directed RNA polymerase II subunit RPB7 [K03015]
CDEST_08407 (87944910): DNA-directed RNA polymerases I, II, and III subunit RPABC3 [K03016]
CDEST_01831 (87938334): DNA-directed RNA polymerase II subunit RPB9 [K03017]
CDEST_14157 (87950657): DNA-directed RNA polymerase III subunit RPC1 [K03018; EC 2.7.7.6]
CDEST_07816 (87944319): DNA-directed RNA polymerase III subunit RPC11 [K03019]
CDEST_00580 (87937083): DNA-directed RNA polymerases I and III subunit RPAC2 [K03020]
CDEST_06608 (87943111): DNA-directed RNA polymerase III subunit RPC2 [K03021; EC 2.7.7.6]
CDEST_09920 (87946422): DNA-directed RNA polymerase III subunit RPC8 [K03022]
CDEST_06335 (87942838): DNA-directed RNA polymerase III subunit RPC3 [K03023]
CDEST_05771 (87942274): DNA-directed RNA polymerase III subunit RPC7 [K03024]
CDEST_11999 (87948499): DNA-directed RNA polymerase III subunit RPC6 [K03025]
CDEST_05008 (87941511): DNA-directed RNA polymerase III subunit RPC4 [K03026]
CDEST_02615 (87939118): DNA-directed RNA polymerases I and III subunit RPAC1 [K03027]
CDEST_10676 (87947176): DNA-directed RNA polymerase III subunit RPC5 [K14721]
CDEST_06749 (87943252): DNA-directed RNA polymerase III subunit RPC9 [K25304]
